Organism: Fusarium fujikuroi IMI 58289. Proteins placed by automatic annotation (unreviewed entries).

Sub-pathway: L-cysteine from L-homocysteine and L-serine
Step 1 of 2: cystathionine beta-synthase (EC 4.2.1.22). Genes: FFUJ_03466 (S0DYE6)
  L-homocysteine + L-serine = L,L-cystathionine + H2O [RHEA:10112]

Pathway: L-cysteine biosynthesis (amino-acid biosynthesis) in Fusarium fujikuroi IMI 58289.
